CMP-3-deoxy-D-manno-octulosonate biosynthesis in Microbulbifer rhizosphaerae

Class: Nucleotide-sugar biosynthesis. Proteins placed by automatic annotation (unreviewed entries).

Sub-pathway: CMP-3-deoxy-D-manno-octulosonate from 3-deoxy-D-manno-octulosonate and CTP
Step 1 of 1: 3-deoxy-manno-octulosonate cytidylyltransferase (EC 2.7.7.38). Genes: kdsB (FHS09_002211, A0A7W4Z918)
  3-deoxy-alpha-D-manno-oct-2-ulosonate + CTP = CMP-3-deoxy-beta-D-manno-octulosonate + diphosphate [RHEA:23448]
